Organism: Enterococcus gallinarum. Proteins placed by automatic annotation (unreviewed entries).

Sub-pathway: CoA from (R)-pantothenate
Step 1 of 5: pantothenate kinase (EC 2.7.1.33). Genes: coaA (NCTC12360_02971, A0A1L8TUU1)
  (R)-pantothenate + ATP = (R)-4'-phosphopantothenate + ADP + H(+) [RHEA:16373]
Step 4 of 5: pantetheine-phosphate adenylyltransferase (EC 2.7.7.3). Genes: coaD (NCTC12360_00441, A0A376GWG4)
  (R)-4'-phosphopantetheine + ATP + H(+) = 3'-dephospho-CoA + diphosphate [RHEA:19801]
Step 5 of 5: dephospho-CoA kinase (EC 2.7.1.24). Genes: coaE (NCTC12360_00454, A0A376GZN3)
  3'-dephospho-CoA + ATP = ADP + CoA + H(+) [RHEA:18245]

Pathway: coenzyme A biosynthesis (cofactor biosynthesis) in Enterococcus gallinarum.
